Cell cycle organisation > mitosis and meiosis > chromatin condensation > condensin I/II complex > component CAP-C/SMC4
Acer truncatum, MapMan bin assignment (PLAZA 5.0)

Identifier: 13.3.1.1.1
Parent bin: Cell cycle organisation > mitosis and meiosis > chromatin condensation > condensin I/II complex

Genes assigned to this bin (1):
- Atru.chr8.162
